# Amino acid metabolism > aspartate group amino acid biosynthesis > aspartate-derived amino acids > isoleucine > threonine reactive imine intermediate deaminase (RidA)

Organism: Manihot esculenta
Source: MapMan bin assignment (MapMan store resource 540)

Genes assigned to this bin (1):
- LOC110602136 (reactive Intermediate Deaminase A, chloroplastic)

Identifier: 4.2.2.8.1
Parent bin: Amino acid metabolism > aspartate group amino acid biosynthesis > aspartate-derived amino acids > isoleucine
